EMBL GEMs Salisediminibacterium haloalkalitolerans 10nlg: Vitamins and Cofactor Biosynthesis
Organism: Salisediminibacterium haloalkalitolerans 10nlg
6 reactions and 6 genes.
The model file names no subsystems; reactions are grouped by the subsystem or pathway that their identifiers have in BiGG, VMH, KEGG or MetaCyc, so a group may be only a fragment of its pathway.

1. Futalosine synthase
   Chorismate + H+ + IMP + Phosphoenolpyruvate → CO2 + 2 Phosphate + Pyruvate + Futalosine  (cytosol)
   Genes: WP_093071539.1

2. Futalosine hydrolase, EC 3.2.2.26
   H2O + Futalosine → Hypoxanthine + De-hypoxanthine futalosine  (cytosol)

3. Dehypoxanthinylfutalosine cyclase
   2 S-Adenosyl-L-methionine + 2 Flavodoxin reduced + De-hypoxanthine futalosine → 2 5'-Deoxyadenosine + 2 Flavodoxin semi oxidized + 2 L-Methionine + Cyclic de-hypoxanthine futalosine  (cytosol)
   Genes: WP_093072889.1 or WP_093075210.1

4. 1,4-dihydroxy-6-naphthoate synthase
   Cyclic de-hypoxanthine futalosine → 1,4-Dihydroxy-2-naphthoate + D-Glyceraldehyde  (cytosol)
   Genes: WP_093072524.1

5. Phosphopantothenate-cysteine ligase, EC 6.3.2.5
   D-4'-Phosphopantothenate + CTP + L-Cysteine → N-((R)-4-Phosphopantothenoyl)-L-cysteine + CDP + H+ + Phosphate  (cytosol)
   Genes: WP_093071749.1

6. Protoporphyrinogen oxidase (anaerobic, menaquinone)
   3 Menaquinone 8 + Protoporphyrinogen IX → 3 Menaquinol 8 + Protoporphyrin  (cytosol)
   Genes: WP_093072234.1